A KEGG organism pathway
Organism: Bicyclus anynana (squinting bush brown) (Eukaryotes > Animals > Insects > Lepidoptera)
Projected from a reference pathway through KEGG orthologs, so not all of it need apply to this organism.

[Interactions and regulation (reference wiring, genes placed by orthology)]
- Cbp80 binds Cbp20 and Upf1.
- Cpsf5 binds Cpsf6.
- cbc binds Pcf11.
- The complex of Fip1 + CPSF2 + CPSF1 + Clp binds the complex of Wdr33 + Wdr82 + flw/112048418 [PPP1C].
- sbr/112046844 [NXF]/112049052 [NXF] binds Nxt1.
- Sym binds the complex of CstF64 + su(f).
- Hrb27C/112045689 [MSI] binds Pabp.
- eRF1 binds the complex of Upf1 + Upf2 + Upf3.
- The complex of Upf1 + Upf2 + Upf3 binds eRF3.
- eRF3 binds Pabp.
- nonC binds mts group (mts, tws, wdb, Pp2A-29B, 112045289 [PPP2R3], 112058452 [PPP2R3], 112057089 [PPP2R5]) and 112054836 [SMG7].
- nonC activates Upf1 by phosphorylation and binding.
- 112054836 [SMG7] binds Smg5 and Upf1.
- Smg5 binds Upf1.
- mts group binds Smg5 and Smg6.
- Smg6 binds Upf1.
- HBS1 binds pelo.

[Genes]
- Cbp80 (112049510): nuclear cap-binding protein subunit 1 [K12882]
- Cbp20 (112051435): nuclear cap-binding protein subunit 2 [K12883]
- Upf3 (112051067): regulator of nonsense transcripts 3B [K14328]
- tsu (112052998): RNA-binding protein 8A [K12876]
- mago (112043324): protein mago nashi [K12877]
- btz (112045291): putative mediator of RNA polymerase II transcription subunit 12 [K14323]
- eIF4AIII (112044353): eukaryotic initiation factor 4A-III [K13025; EC 5.6.2.7]
- Bin1 (112043068): histone deacetylase complex subunit SAP18 [K14324]
- Pnn (112050537): pinin [K13114]
- 112044461: RNA-binding protein with serine-rich domain 1-A isoform X3 [K14325]
- Ref1 (112046225): THO complex subunit 4 isoform X1 [K12881]
- Dbp80 (112053943): DEAD-box helicase Dbp80 [K18655; EC 5.6.2.7]
- Gle1 (112044359): mRNA export factor Gle1 [K18723]
- 112046844: nuclear RNA export factor 2 isoform X1 [K14284]
- 112049052: uncharacterized protein LOC112049052 isoform X1 [K14284]
- sbr (112057846): nuclear RNA export factor 1 [K14284]
- Nxt1 (112044301): NTF2-related export protein [K14285]
- Hel25E (112050704): ATP-dependent RNA helicase WM6 [K12812; EC 5.6.2.7]
- Pym (112046482): partner of Y14 and mago [K14294]
- Srrm1 (112046720): serine/arginine repetitive matrix protein 1 isoform X1 [K13171]
- mRNA-cap (112053878): mRNA-capping enzyme isoform X1 [K13917; EC 2.7.7.50, 3.6.1.74]
- Rnmt (112055544): mRNA cap guanine-N7 methyltransferase [K00565; EC 2.1.1.56]
- 112052988: RNA-binding protein cabeza isoform X1 [K13098]
- 112043293: TAR DNA-binding protein 43-like [K23600]
- TBPH (112043405): TAR DNA-binding protein 43-like [K23600]
- 112052800: TAR DNA-binding protein 43-like [K23600]
- Pabp2 (112058005): polyadenylate-binding protein 2-B [K14396]
- Cpsf5 (112056147): cleavage and polyadenylation specificity factor subunit 5 [K14397]
- Cpsf6 (112051357): cleavage and polyadenylation specificity factor subunit 6 isoform X1 [K14398]
- hrg (112058093): poly(A) polymerase type 3 [K14376; EC 2.7.7.19]
- cbc (112054488): protein CLP1 homolog isoform X2 [K14399; EC 2.7.1.78]
- Pcf11 (112048477): pre-mRNA cleavage complex 2 protein Pcf11 isoform X1 [K14400]
- CPSF1 (112048851): cleavage and polyadenylation specificity factor subunit 1 [K14401]
- CPSF2 (112046917): probable cleavage and polyadenylation specificity factor subunit 2 [K14402]
- Clp (112045638): cleavage and polyadenylation specificity factor subunit 4 [K14404]
- Fip1 (112042899): pre-mRNA 3'-end-processing factor FIP1 [K14405]
- Wdr33 (112049135): pre-mRNA 3' end processing protein WDR33 [K15542]
- Wdr82 (112058588): WD repeat-containing protein 82 [K14962]
- 112048418: serine/threonine-protein phosphatase alpha-2 isoform [K06269; EC 3.1.3.16]
- flw (112056036): serine/threonine-protein phosphatase PP1-beta catalytic subunit isoform X1 [K06269; EC 3.1.3.16]
- 112050440: RNA polymerase II subunit
- Ssu72 (112053942): RNA polymerase II subunit
- CstF64 (112057763): cleavage stimulation factor subunit 2 tau variant [K14407]
- su(f) (112058617): protein suppressor of forked [K14408]
- Sym (112055527): symplekin isoform X1 [K06100]
- Hrb27C (112044663): heterogeneous nuclear ribonucleoprotein 27C isoform X4 [K14411]
- 112045689: RNA-binding protein Musashi homolog Rbp6-like [K14411]
- Pabp (112046904): polyadenylate-binding protein 1-A [K13126]
- eRF1 (112049370): eukaryotic peptide chain release factor subunit 1 isoform X1 [K03265]
- eRF3 (112048134): eukaryotic peptide chain release factor GTP-binding subunit ERF3A [K03267]
- Upf1 (112056176): regulator of nonsense transcripts 1 isoform X2 [K14326; EC 5.6.2.5, 5.6.2.3]
- Upf2 (112052477): regulator of nonsense transcripts 2 [K14327]
- nonC (112052799): serine/threonine-protein kinase SMG1 [K08873; EC 2.7.11.1]
- 112054836: nonsense-mediated mRNA decay factor SMG7 isoform X1 [K14409]
- Smg5 (112052166): nonsense-mediated mRNA decay factor SMG5 isoform X1 [K11125]
- Smg6 (112052786): telomerase-binding protein EST1A isoform X1 [K11124; EC 3.1.-.-]
- mts (112044614): serine/threonine-protein phosphatase 2A catalytic subunit beta isoform [K04382; EC 3.1.3.16]
- Pp2A-29B (112052613): serine/threonine-protein phosphatase PP2A 65 kDa regulatory subunit [K03456]
- tws (112045423): serine/threonine-protein phosphatase 2A 55 kDa regulatory subunit [K04354]
- 112045289: serine/threonine-protein phosphatase 2A regulatory subunit B'' subunit gamma [K11583]
- 112058452: serine/threonine-protein phosphatase 2A regulatory subunit B'' subunit beta [K11583]
- wdb (112044304): serine/threonine-protein phosphatase 2A 56 kDa regulatory subunit epsilon isoform [K11584]
- 112057089: serine/threonine-protein phosphatase 2A 56 kDa regulatory subunit gamma isoform isoform X2 [K11584]
- HBS1 (112042986): protein HBS1 [K14416]
- pelo (112047082): protein pelota isoform X2 [K06965]

This pathway is mRNA surveillance pathway - Bicyclus anynana (squinting bush brown).
KEGG pathway bany03015
Class: Genetic Information Processing > Translation
